Teichoic acid biosynthesis - Pandoraea pulmonicola
KEGG pathway ppul00552
Organism: Pandoraea pulmonicola (Prokaryotes > Bacteria > Betaproteobacteria > Pandoraea)
Projected from a reference pathway through KEGG orthologs, so not all of it need apply to this organism.
Class: Metabolism > Glycan biosynthesis and metabolism

[Reactions]
  di-trans,poly-cis-Undecaprenyl diphosphate => di-trans,poly-cis-Undecaprenyl phosphate. di-trans,poly-cis-Undecaprenyl diphosphate + H2O <=> di-trans,poly-cis-Undecaprenyl phosphate + Orthophosphate (R05627, EC 3.6.1.27). Catalysed by undecaprenyl-diphosphatase: RO07_08855, RO07_04730; undecaprenyl-diphosphatase: RO07_14705.
  D-Alanine + (DAG)1 (Glc)2 (GlcNAc)1 (Gro)2 (*)1 (P)2 => (Ala)1 (DAG)1 (Glc)2 (GlcNAc)1 (Gro)2 (*)1 (P)2. ATP + D-Alanine + G13185 <=> AMP + Diphosphate + G13186 (R12812, EC 6.1.1.13). Catalysed by D-alanine--poly(phosphoribitol) ligase subunit 1: RO07_06100; D-alanine--poly(phosphoribitol) ligase subunit 2: RO07_06105.
  D-Alanine + (DAG)1 (Gal)2 (Glc)1 (Gro)2 (*)1 (P)2 => (Ala)1 (DAG)1 (Gal)2 (Glc)1 (Gro)2 (*)1 (P)2. ATP + D-Alanine + G13192 <=> AMP + Diphosphate + G13193 (R12904, EC 6.1.1.13). Catalysed by D-alanine--poly(phosphoribitol) ligase subunit 1: RO07_06100; D-alanine--poly(phosphoribitol) ligase subunit 2: RO07_06105.
  UDP-N-acetyl-D-glucosamine + di-trans,poly-cis-Undecaprenyl phosphate => N-Acetyl-alpha-D-glucosaminyl-diphospho-ditrans,octacis-undecaprenol. UDP-N-acetyl-D-glucosamine + di-trans,poly-cis-Undecaprenyl phosphate <=> N-Acetyl-alpha-D-glucosaminyl-diphospho-ditrans,octacis-undecaprenol + UMP (R12859, EC 2.7.8.33). Catalysed by UDP-GlcNAc:undecaprenyl-phosphate/decaprenyl-phosphate GlcNAc-1-phosphate transferase: RO07_04815.
  N-Acetyl-alpha-D-glucosaminyl-diphospho-ditrans,octacis-undecaprenol + UDP-N-acetyl-D-mannosamine => N-Acetyl-beta-D-mannosaminyl-(1->4)-N-acetyl-alpha-D-glucosaminyl-diphospho-ditrans,octacis-undecaprenol. UDP-N-acetyl-D-mannosamine + N-Acetyl-alpha-D-glucosaminyl-diphospho-ditrans,octacis-undecaprenol <=> N-Acetyl-beta-D-mannosaminyl-(1->4)-N-acetyl-alpha-D-glucosaminyl-diphospho-ditrans,octacis-undecaprenol + UDP (R06129, EC 2.4.1.187). Catalysed by N-acetylglucosaminyldiphosphoundecaprenol N-acetyl-beta-D-mannosaminyltransferase: RO07_06035.
  D-Alanine + alpha-Glycosylated WTA => (Ala)1 (Glc)1 (GlcNAc)1 (Gro)2 (ManNAc)1 (*)1 (P)2 (PP-Und)1. ATP + D-Alanine + alpha-Glycosylated WTA <=> AMP + Diphosphate + G13180 (R12863, EC 6.1.1.13). Catalysed by D-alanine--poly(phosphoribitol) ligase subunit 1: RO07_06100; D-alanine--poly(phosphoribitol) ligase subunit 2: RO07_06105.
  D-Alanine + beta-Glycosylated WTA => (Ala)1 (Glc)1 (GlcNAc)1 (Gro)1 (ManNAc)1 (Rib-ol)2 (*)1 (P)3 (PP-Und)1. ATP + D-Alanine + beta-Glycosylated WTA <=> AMP + Diphosphate + G13171 (R12867, EC 6.1.1.13). Catalysed by D-alanine--poly(phosphoribitol) ligase subunit 1: RO07_06100; D-alanine--poly(phosphoribitol) ligase subunit 2: RO07_06105.
  D-Alanine + alpha-O-GlcNAcylated WTA => (Ala)1 (GlcNAc)2 (Gro)2 (ManNAc)1 (Rib-ol)1 (*)1 (P)3 (PP-Und)1. ATP + D-Alanine + alpha-O-GlcNAcylated WTA <=> AMP + Diphosphate + G13175 (R12871, EC 6.1.1.13). Catalysed by D-alanine--poly(phosphoribitol) ligase subunit 1: RO07_06100; D-alanine--poly(phosphoribitol) ligase subunit 2: RO07_06105.
  D-Alanine + beta-O-GlcNAcylated WTA => (Ala)1 (GlcNAc)2 (Gro)2 (ManNAc)1 (Rib-ol)1 (*)1 (P)3 (PP-Und)1. ATP + D-Alanine + beta-O-GlcNAcylated WTA <=> AMP + Diphosphate + G13177 (R12873, EC 6.1.1.13). Catalysed by D-alanine--poly(phosphoribitol) ligase subunit 1: RO07_06100; D-alanine--poly(phosphoribitol) ligase subunit 2: RO07_06105.
  D-Alanine + (GlcNAc)2 (Gro)2 (ManNAc)1 (Rib-ol)1 (*)1 (P)3 (PP-Und)1 => (Ala)1 (GlcNAc)2 (Gro)2 (ManNAc)1 (Rib-ol)1 (*)1 (P)3 (PP-Und)1. ATP + D-Alanine + G13178 <=> AMP + Diphosphate + G13179 (R12875, EC 6.1.1.13). Catalysed by D-alanine--poly(phosphoribitol) ligase subunit 1: RO07_06100; D-alanine--poly(phosphoribitol) ligase subunit 2: RO07_06105.
